A KEGG organism pathway
Organism: Pseudomonas canadensis (Prokaryotes > Bacteria > other Gammaproteobacteria > Pseudomonas)
Derived from the reference map by orthology, which does not show that the pathway is active here.

Reaction sequence 1
(1) beta-D-Glucose 6-phosphate => D-Glucono-1,5-lactone 6-phosphate. beta-D-Glucose 6-phosphate + NADP+ <=> D-Glucono-1,5-lactone 6-phosphate + NADPH + H+ (R02736, EC 1.1.1.363, 1.1.1.49). Catalysed by glucose-6-phosphate 1-dehydrogenase: zwf (V6L78_10235), zwf (V6L78_20995). Alternatively: beta-D-Glucose 6-phosphate + NAD+ <=> D-Glucono-1,5-lactone 6-phosphate + NADH + H+ (R10907, EC 1.1.1.363). Catalysed by glucose-6-phosphate 1-dehydrogenase: zwf.
(2) D-Glucono-1,5-lactone 6-phosphate => 6-Phospho-D-gluconate. D-Glucono-1,5-lactone 6-phosphate + H2O <=> 6-Phospho-D-gluconate (R02035, EC 3.1.1.31). Catalysed by 6-phosphogluconolactonase: pgl (V6L78_10240); 6-phosphogluconolactonase: V6L78_17270.
(3) 6-Phospho-D-gluconate => D-Ribulose 5-phosphate. 6-Phospho-D-gluconate + NADP+ <=> D-Ribulose 5-phosphate + CO2 + NADPH + H+ (R01528, EC 1.1.1.44). Catalysed by 6-phosphogluconate dehydrogenase: gnd (V6L78_21000). Alternatively: 6-Phospho-D-gluconate + NAD+ <=> D-Ribulose 5-phosphate + CO2 + NADH + H+ (R10221, EC 1.1.1.343). Catalysed by 6-phosphogluconate dehydrogenase: gnd.
(4) D-Ribulose 5-phosphate <=> D-Xylulose 5-phosphate (R01529, EC 5.1.3.1). Catalysed by ribulose-phosphate 3-epimerase: rpe (V6L78_06335).
(5) From the product of step 3: D-Ribulose 5-phosphate <=> D-Ribose 5-phosphate. D-Ribose 5-phosphate <=> D-Ribulose 5-phosphate (R01056, EC 5.3.1.6). Catalysed by ribose 5-phosphate isomerase A: rpiA (V6L78_04890); ribose 5-phosphate isomerase B: rpiB (V6L78_21385).
(6) D-Ribose 5-phosphate + D-Xylulose 5-phosphate <=> Sedoheptulose 7-phosphate + D-Glyceraldehyde 3-phosphate. Sedoheptulose 7-phosphate + D-Glyceraldehyde 3-phosphate <=> D-Ribose 5-phosphate + D-Xylulose 5-phosphate (R01641, EC 2.2.1.1). Catalysed by transketolase: tkt (V6L78_05495), tkt (V6L78_16820).
(7) Sedoheptulose 7-phosphate + D-Glyceraldehyde 3-phosphate <=> D-Erythrose 4-phosphate + D-Fructose 6-phosphate (R08575, EC 2.2.1.2). Catalysed by transaldolase: V6L78_23570, tal (V6L78_26085).
(8) D-Erythrose 4-phosphate + D-Xylulose 5-phosphate <=> D-Fructose 6-phosphate + D-Glyceraldehyde 3-phosphate. D-Fructose 6-phosphate + D-Glyceraldehyde 3-phosphate <=> D-Erythrose 4-phosphate + D-Xylulose 5-phosphate (R01067, EC 2.2.1.1). Catalysed by transketolase: tkt.
(9) D-Fructose 6-phosphate <=> alpha-D-Glucose 6-phosphate. alpha-D-Glucose 6-phosphate <=> D-Fructose 6-phosphate (R13199, EC 5.3.1.9). Catalysed by glucose-6-phosphate isomerase: pgi (V6L78_08295).
(10) alpha-D-Glucose 6-phosphate <=> beta-D-Glucose 6-phosphate (R02739, EC 5.3.1.9). Catalysed by glucose-6-phosphate isomerase: pgi.

Reaction sequence 2
(1) beta-D-Glucose 6-phosphate => D-Glucono-1,5-lactone 6-phosphate. Reaction R02736 (zwf), as in step 1 of reaction sequence 1.
(2) D-Glucono-1,5-lactone 6-phosphate => 6-Phospho-D-gluconate. Reaction R02035 (pgl, V6L78_17270), as in step 2 of reaction sequence 1.
(3) 6-Phospho-D-gluconate => 2-Dehydro-3-deoxy-6-phospho-D-gluconate. 6-Phospho-D-gluconate <=> 2-Dehydro-3-deoxy-6-phospho-D-gluconate + H2O (R02036, EC 4.2.1.12). Catalysed by phosphogluconate dehydratase: edd (V6L78_09635).
(4) 2-Dehydro-3-deoxy-6-phospho-D-gluconate <=> D-Glyceraldehyde 3-phosphate + Pyruvate (R05605, EC 4.1.2.14). Catalysed by 2-dehydro-3-deoxyphosphogluconate aldolase / (4S)-4-hydroxy-2-oxoglutarate aldolase: V6L78_10245.

Further reactions
  D-Fructose 1,6-bisphosphate <=> D-Glyceraldehyde 3-phosphate. D-Fructose 1,6-bisphosphate <=> Glycerone phosphate + D-Glyceraldehyde 3-phosphate (R01068, EC 4.1.2.13). Catalysed by fructose-bisphosphate aldolase, class II: fba (V6L78_05520).
  D-Ribose 5-phosphate <=> 5-Phospho-alpha-D-ribose 1-diphosphate. ATP + D-Ribose 5-phosphate <=> AMP + 5-Phospho-alpha-D-ribose 1-diphosphate (R01049, EC 2.7.6.1). Catalysed by ribose-phosphate pyrophosphokinase: V6L78_30975.
  2-Dehydro-3-deoxy-D-gluconate => 2-Dehydro-3-deoxy-6-phospho-D-gluconate. ATP + 2-Dehydro-3-deoxy-D-gluconate <=> ADP + 2-Dehydro-3-deoxy-6-phospho-D-gluconate (R01541, EC 2.7.1.45). Catalysed by 2-dehydro-3-deoxygluconokinase: V6L78_21315.
  6-Phospho-D-gluconate => 6-Phospho-2-dehydro-D-gluconate. 6-Phospho-D-gluconate + NAD+ <=> 6-Phospho-2-dehydro-D-gluconate + NADH + H+ (R02032, EC 1.1.1.43). Catalysed by phosphogluconate 2-dehydrogenase: V6L78_20885.
  6-Phospho-D-gluconate => 6-Phospho-2-dehydro-D-gluconate. 6-Phospho-D-gluconate + NADP+ <=> 6-Phospho-2-dehydro-D-gluconate + NADPH + H+ (R02034, EC 1.1.1.43). Catalysed by phosphogluconate 2-dehydrogenase: V6L78_20885.
  D-Glyceraldehyde 3-phosphate => 3-Phospho-D-glycerate. D-Glyceraldehyde 3-phosphate + NADP+ + H2O <=> 3-Phospho-D-glycerate + NADPH + H+ (R01058, EC 1.2.1.9). Catalysed by glyceraldehyde-3-phosphate dehydrogenase (NADP+): V6L78_15545.
  D-Fructose 1,6-bisphosphate => D-Fructose 6-phosphate. D-Fructose 1,6-bisphosphate + H2O <=> D-Fructose 6-phosphate + Orthophosphate (R00762, EC 3.1.3.11). Catalysed by fructose-1,6-bisphosphatase I: V6L78_01600.
  alpha-D-Glucose 6-phosphate <=> beta-D-Fructose 6-phosphate (R02740, EC 5.3.1.9). Catalysed by glucose-6-phosphate isomerase: pgi.
  D-Gluconic acid => 6-Phospho-D-gluconate. ATP + D-Gluconic acid <=> ADP + 6-Phospho-D-gluconate (R01737, EC 2.7.1.12). Catalysed by gluconokinase: V6L78_10400.
  D-Gluconic acid <=> 2-Keto-D-gluconic acid. D-Gluconic acid + NADP+ <=> 2-Keto-D-gluconic acid + NADPH + H+ (R01739, EC 1.1.1.215). Catalysed by glyoxylate/hydroxypyruvate/2-ketogluconate reductase: V6L78_29775.
  2-Keto-D-gluconic acid => 6-Phospho-2-dehydro-D-gluconate. ATP + 2-Keto-D-gluconic acid <=> ADP + 6-Phospho-2-dehydro-D-gluconate (R02658, EC 2.7.1.13). Catalysed by dehydrogluconokinase: V6L78_20875.
  D-Gluconic acid => 2-Keto-D-gluconic acid. D-Gluconic acid + FAD <=> 2-Keto-D-gluconic acid + FADH2 (R01741, EC 1.1.99.3). Catalysed by gluconate 2-dehydrogenase alpha chain: V6L78_03025; gluconate 2-dehydrogenase gamma chain: V6L78_03030.
  D-Glycerate => 2-Phospho-D-glycerate. D-Glycerate + ATP <=> 2-Phospho-D-glycerate + ADP (R08572, EC 2.7.1.165). Catalysed by glycerate 2-kinase: V6L78_25140.
  D-Ribose <=> D-Ribose 5-phosphate. ATP + D-Ribose <=> ADP + D-Ribose 5-phosphate (R01051, EC 2.7.1.15). Catalysed by ribokinase: rbsK (V6L78_14140).
  alpha-D-Ribose 1-phosphate <=> D-Ribose 5-phosphate (R01057, EC 5.4.2.2). Catalysed by phosphoglucomutase: pgm (V6L78_19205).
  beta-D-Glucose <=> D-Glucono-1,5-lactone. beta-D-Glucose + NAD+ <=> D-Glucono-1,5-lactone + NADH + H+ (R01520, EC 1.1.1.47). Catalysed by glucose 1-dehydrogenase: V6L78_23580.
  beta-D-Glucose <=> D-Glucono-1,5-lactone. beta-D-Glucose + NADP+ <=> D-Glucono-1,5-lactone + NADPH + H+ (R01521, EC 1.1.1.47). Catalysed by glucose 1-dehydrogenase: V6L78_23580.
  2-Amino-2-deoxy-D-gluconate => 2-Dehydro-3-deoxy-D-gluconate. 2-Amino-2-deoxy-D-gluconate <=> 2-Dehydro-3-deoxy-D-gluconate + Ammonia (R01544, EC 4.3.1.9). Catalysed by glucosaminate ammonia-lyase: trxB (V6L78_08710).
  Deoxyribose <=> 2-Deoxy-D-ribose 5-phosphate. 2-Deoxy-D-ribose 5-phosphate + ADP <=> Deoxyribose + ATP (R02750, EC 2.7.1.15). Catalysed by ribokinase: rbsK.
  D-Glucose => D-Glucono-1,5-lactone. D-Glucose + Ubiquinone <=> D-Glucono-1,5-lactone + Ubiquinol (R06620, EC 1.1.5.2). Catalysed by quinoprotein glucose dehydrogenase: V6L78_29165.
  D-Ribose 1,5-bisphosphate => 5-Phospho-alpha-D-ribose 1-diphosphate. D-Ribose 1,5-bisphosphate + ATP <=> 5-Phospho-alpha-D-ribose 1-diphosphate + ADP (R06836, EC 2.7.4.23). Catalysed by ribose 1,5-bisphosphokinase: phnN (V6L78_25205).

The pathway described above: Pentose phosphate pathway - Pseudomonas canadensis
KEGG pathway pcaa00030
Class: Metabolism > Carbohydrate metabolism

The pentose phosphate pathway is a process of glucose turnover that produces NADPH as reducing equivalents and pentoses as essential parts of nucleotides. There are two different phases in the pathway. One is irreversible oxidative phase in which glucose-6P is converted to ribulose-5P by oxidative decarboxylation, and NADPH is generated. The other is reversible non-oxidative phase in which phosphorylated sugars are interconverted to generate xylulose-5P, ribulose-5P, and ribose-5P. Phosphoribosyl pyrophosphate (PRPP) formed from ribose-5P is an activated compound used in the biosynthesis of histidine and purine/pyrimidine nucleotides. This pathway map also shows the Entner-Doudoroff pathway where 6-P-gluconate is dehydrated and then cleaved into pyruvate and glyceraldehyde-3P.

Modules complete in this genome
  Pentose phosphate pathway (Pentose phosphate cycle) (M00004)
  PRPP biosynthesis, ribose-5P => PRPP (M00005)
  Pentose phosphate pathway, oxidative phase, glucose-6P => ribulose-5P (M00006)
  Pentose phosphate pathway, non-oxidative phase, fructose-6P => ribose-5P (M00007)
  Entner-Doudoroff pathway, glucose-6P => glyceraldehyde-3P + pyruvate (M00008)
